Organism: Catharanthus roseus
Source: CroseusCyc enzyme list, placed on PMN pathways by enzyme name (computationally predicted pathway/genome database)

Steps:
1. 2 L-arginine + 3 NADPH + H+ + 4 dioxygen => 2 L-citrulline + 2 nitric oxide + 3 NADP+ + 4 H2O (EC 1.14.13.39)
   enzyme: nitric oxide synthase, encoded by CRO_138947, CRO_116264, CRO_140839
   follows step 3
2. L-aspartate + L-citrulline + ATP => H+ + L-arginino-succinate + diphosphate + AMP (EC 6.3.4.5)
   enzyme: argininosuccinate synthase, encoded by CRO_140849
3. L-arginino-succinate => L-arginine + fumarate (EC 4.3.2.1)
   enzyme: argininosuccinate lyase, encoded by CRO_113781

Genes (5): CRO_138947, CRO_116264, CRO_140839, CRO_140849, CRO_113781

Pathway name: nitric oxide biosynthesis II (mammals)

Identifier: PWY-4983
Synonyms: L-citrulline-NO cycle; L-citrulline-nitric oxide cycle
Pathway class: L-arginine Degradation; Nitric Oxide Biosynthesis; L-arginine Biosynthesis
Evidence in the reference record: computational

Summary (from the reference record of this pathway):
General background: The metabolism of L-arginine comprises various pathways that overlap and interconnect with each other such as the arginine biosynthesis II (acetyl cycle), urea cycle and the citrulline-nitric oxide cycle (this pathway). Nitric oxide (NO), the main product of this cycle, has been established for some time as a unique type of biological messenger in animal cells [PMID 17513437]. Moreover, also plants have been shown to produce NO in a variety of biochemical and chemical processes. NO has been reported to play an important role in signal transduction pathways and is included in such vital physiological responses as modulation of hormonal, wounding and defense responses, and regulation of cell death [PMID 11286923] [PMID 15231269]. About the pathway: The biosynthesis of NO in both plants and animals is primarily catalyzed by nitric oxide synthase (NOS). The debate whether or not NOS exists and operates in plants is ongoing. However, a nitric oxide synthase (AtNOS1) producing NO while converting L-arginine to citrulline has been identified and partially characterized in Arabidopsis thaliana [PMID 14526079]. Nevertheless, the controversies about the enzyme [PMID 17030145] demands further investigation to shed light on biosynthesis and regulation of NO production in plants. Argininosuccinate synthetase (ASS, EC 6.3.4.5) catalyses the condensation of citrulline and aspartate to form argininosuccinate, the immediate precursor of arginine. This enzyme has not yet been identified in Arabidopsis thaliana but the presence of argininosuccinate in Arabidopsis substantiates the existence of the reaction. The final step, the reversible conversion of argininosuccinate to arginate and fumarate catalyzed by the argininosuccinate lyase has been demonstrated in Arabidopsis; the enzyme was partially purified and characterized from Arabidopsis leaves [PMID 17651442]. This enzyme, together with argininosuccinate synthetase is also constituent of the arginine biosynthesis and the urea cycle indicating the complex regulation of these pathways in plants.
